Notch signaling pathway - Maniola jurtina (meadow brown)
KEGG pathway mju04330
Organism: Maniola jurtina (meadow brown) (Eukaryotes > Animals > Insects > Lepidoptera)
Projected from a reference pathway through KEGG orthologs, so not all of it need apply to this organism.
Class: Environmental Information Processing > Signal transduction

The Notch signaling pathway is an evolutionarily conserved, intercellular signaling mechanism essential for proper embryonic development in all metazoan organisms in the Animal kingdom. The Notch proteins (Notch1-Notch4 in vertebrates) are single-pass receptors that are activated by the Delta (or Delta-like) and Jagged/Serrate families of membrane-bound ligands. They are transported to the plasma membrane as cleaved, but otherwise intact polypeptides. Interaction with ligand leads to two additional proteolytic cleavages that liberate the Notch intracellular domain (NICD) from the plasma membrane. The NICD translocates to the nucleus, where it forms a complex with the DNA binding protein CSL, displacing a histone deacetylase (HDAc)-co-repressor (CoR) complex from CSL. Components of an activation complex, such as MAML1 and histone acetyltransferases (HATs), are recruited to the NICD-CSL complex, leading to the transcriptional activation of Notch target genes.

[Interactions and regulation (reference wiring, genes placed by orthology)]
Fng activates and inhibits N.
N is linked to Su(H) via Notch intracellular domain.
Su(H) binds Bx42.
Su(H) induces expression of Hey.
Delta activates N.
Ser activates and inhibits N.
Tace activates N.
numb inhibits N.
The complex of aph-1 + Psn + pen-2 + Nct activates N.
nej/Gcn5 activates Su(H).
dsh inhibits N.
The complex of HDAC1 + CtBP inhibits Su(H).
The complex of HDAC1 + Gro/123874650 [GRO] inhibits Su(H).
The complex of HDAC1 + 123880909 [CIR] inhibits Su(H).
Atx-1 inhibits Su(H).

[Genes]
Delta (123876719): neurogenic locus protein delta [K06051]
Ser (123874761): protein serrate [K06052]
Fng (123880995): LOW QUALITY PROTEIN: fringe glycosyltransferase [K05948; EC 2.4.1.222]
N (123864416): neurogenic locus Notch protein isoform X1 [K02599]
Su(H) (123868021): suppressor of hairless protein [K06053]
Hey (123875899): hairy/enhancer-of-split related with YRPW motif protein [K09091]
dsh (123878787): segment polarity protein dishevelled homolog DVL-3 [K02353]
numb (123869426): protein numb isoform X1 [K06057]
Tace (123874356): ADAM 17-like protease [K06059; EC 3.4.24.86]
Psn (123875108): presenilin-1 [K04505; EC 3.4.23.-]
pen-2 (123871189): gamma-secretase subunit pen-2 [K06170]
Nct (123864458): nicastrin isoform X1 [K06171]
aph-1 (123869400): gamma-secretase subunit Aph-1 [K06172]
nej (123866034): CREB-binding protein isoform X1 [K04498; EC 2.3.1.48]
Gcn5 (123876284): histone acetyltransferase KAT2A [K06062; EC 2.3.1.48]
Bx42 (123878100): puff-specific protein Bx42 [K06063]
CtBP (123877552): C-terminal-binding protein [K04496; EC 1.1.1.428]
Gro (123874447): protein groucho-like isoform X1 [K04497]
123874650: protein groucho-like isoform X1 [K04497]
123880909: corepressor interacting with RBPJ 1 [K06066]
HDAC1 (123868242): histone deacetylase HDAC1 [K06067; EC 3.5.1.98]
Atx-1 (123868282): ataxin-1-like [K23616]
